A KEGG organism pathway
Organism: Dactylosporangium fulvum (Prokaryotes > Bacteria > Actinomycetota > Dactylosporangium)
Genes are placed on KEGG's reference pathway by orthology. The organism may not use every step.

Genes:
  Dfulv_10975: exodeoxyribonuclease III [K01142; EC 3.1.11.2]
  Dfulv_39240: deoxyribonuclease IV [K01151; EC 3.1.21.2]
  Dfulv_48210: deoxyribonuclease IV [K01151; EC 3.1.21.2]
  Dfulv_04355: DNA-3-methyladenine glycosylase I [K01246; EC 3.2.2.20]
  ligA (Dfulv_07250): NAD-dependent DNA ligase LigA [K01972; EC 6.5.1.2]
  ligA (Dfulv_29490): NAD-dependent DNA ligase LigA [K01972; EC 6.5.1.2]
  polA (Dfulv_37390): DNA polymerase I [K02335; EC 2.7.7.7]
  Dfulv_01350: A/G-specific adenine glycosylase [K03575; EC 3.2.2.31]
  Dfulv_09445: uracil-DNA glycosylase [K03648; EC 3.2.2.27]
  Dfulv_10790: uracil-DNA glycosylase [K03648; EC 3.2.2.27]
  mug (Dfulv_09245): G/U mismatch-specific DNA glycosylase [K03649; EC 3.2.2.28]
  Dfulv_36630: DNA-3-methyladenine glycosylase [K03652; EC 3.2.2.21]
  Dfulv_05185: Fpg/Nei family DNA glycosylase [K05522; EC 3.2.2.-, 4.2.99.18]
  Dfulv_08235: Fpg/Nei family DNA glycosylase [K05522; EC 3.2.2.-, 4.2.99.18]
  mutM (Dfulv_07635): bifunctional DNA-formamidopyrimidine glycosylase/DNA-(apurinic or apyrimidinic site) lyase [K10563; EC 3.2.2.23, 4.2.99.18]
  Dfulv_47790: Fpg/Nei family DNA glycosylase [K10563; EC 3.2.2.23, 4.2.99.18]
  nth (Dfulv_03535): endonuclease III [K10773; EC 3.2.2.-, 4.2.99.18]
  nth (Dfulv_25530): endonuclease III [K10773; EC 3.2.2.-, 4.2.99.18]
  Dfulv_05475: helix-turn-helix domain-containing protein [K13529; EC 3.2.2.21]
  Dfulv_03380: UdgX family uracil-DNA binding protein [K21929; EC 3.2.2.27]
  Dfulv_43710: uracil-DNA glycosylase [K21929; EC 3.2.2.27]

This pathway is Base excision repair - Dactylosporangium fulvum.
KEGG pathway dfu03410
Class: Genetic Information Processing > Replication and repair
